# Lipid metabolism > fatty acid biosynthesis > fatty acid desaturation > electron supply > NADH:cytochrome-b5 reductase (CBR1)

Organism: Phyllostachys edulis
Source: MapMan bin assignment (PLAZA 5.0)

Genes assigned to this bin (3):
- PH02Gene02406
- PH02Gene03732
- PH02Gene04483

Identifier: 5.1.7.1.1
Parent bin: Lipid metabolism > fatty acid biosynthesis > fatty acid desaturation > electron supply
